# Pentose phosphate pathway - Leucobacter tenebrionis
KEGG pathway ltn00030
Organism: Leucobacter tenebrionis (Prokaryotes > Bacteria > Actinomycetota > Leucobacter)
The steps and any description are KEGG's general ones. This genome's genes are matched to them by orthology.
Class: Metabolism > Carbohydrate metabolism

## Pentose phosphate pathway (Pentose phosphate cycle) (module M00004, complete in this genome)
1. beta-D-Glucose 6-phosphate => D-Glucono-1,5-lactone 6-phosphate. beta-D-Glucose 6-phosphate + NADP+ <=> D-Glucono-1,5-lactone 6-phosphate + NADPH + H+ (R02736, EC 1.1.1.363, 1.1.1.49). Catalysed by glucose-6-phosphate 1-dehydrogenase: zwf (KVY00_00670). Alternatively: beta-D-Glucose 6-phosphate + NAD+ <=> D-Glucono-1,5-lactone 6-phosphate + NADH + H+ (R10907, EC 1.1.1.363). Catalysed by glucose-6-phosphate 1-dehydrogenase: zwf.
2. D-Glucono-1,5-lactone 6-phosphate => 6-Phospho-D-gluconate. D-Glucono-1,5-lactone 6-phosphate + H2O <=> 6-Phospho-D-gluconate (R02035, EC 3.1.1.31). Catalysed by 6-phosphogluconolactonase: pgl (KVY00_00655).
3. 6-Phospho-D-gluconate => D-Ribulose 5-phosphate. 6-Phospho-D-gluconate + NADP+ <=> D-Ribulose 5-phosphate + CO2 + NADPH + H+ (R01528, EC 1.1.1.44). Catalysed by 6-phosphogluconate dehydrogenase: gndA (KVY00_00660). Alternatively: 6-Phospho-D-gluconate + NAD+ <=> D-Ribulose 5-phosphate + CO2 + NADH + H+ (R10221, EC 1.1.1.343). Catalysed by 6-phosphogluconate dehydrogenase: gndA.
4. D-Ribulose 5-phosphate <=> D-Xylulose 5-phosphate (R01529, EC 5.1.3.1). Catalysed by ribulose-phosphate 3-epimerase: KVY00_05855, rpe (KVY00_15430).
5. From the product of step 3: D-Ribulose 5-phosphate <=> D-Ribose 5-phosphate. D-Ribose 5-phosphate <=> D-Ribulose 5-phosphate (R01056, EC 5.3.1.6). Catalysed by ribose 5-phosphate isomerase B: KVY00_02490.
6. D-Ribose 5-phosphate + D-Xylulose 5-phosphate <=> Sedoheptulose 7-phosphate + D-Glyceraldehyde 3-phosphate. Sedoheptulose 7-phosphate + D-Glyceraldehyde 3-phosphate <=> D-Ribose 5-phosphate + D-Xylulose 5-phosphate (R01641, EC 2.2.1.1). Catalysed by transketolase: tkt (KVY00_00715).
7. Sedoheptulose 7-phosphate + D-Glyceraldehyde 3-phosphate <=> D-Erythrose 4-phosphate + D-Fructose 6-phosphate (R08575, EC 2.2.1.2). Catalysed by transaldolase: tal (KVY00_00720), KVY00_05820.
8. D-Erythrose 4-phosphate + D-Xylulose 5-phosphate <=> D-Fructose 6-phosphate + D-Glyceraldehyde 3-phosphate. D-Fructose 6-phosphate + D-Glyceraldehyde 3-phosphate <=> D-Erythrose 4-phosphate + D-Xylulose 5-phosphate (R01067, EC 2.2.1.1). Catalysed by transketolase: tkt.
9. D-Fructose 6-phosphate <=> alpha-D-Glucose 6-phosphate. alpha-D-Glucose 6-phosphate <=> D-Fructose 6-phosphate (R13199, EC 5.3.1.9). Catalysed by glucose-6-phosphate isomerase: KVY00_00725.
10. alpha-D-Glucose 6-phosphate <=> beta-D-Glucose 6-phosphate (R02739, EC 5.3.1.9). Catalysed by glucose-6-phosphate isomerase: KVY00_00725.

## Formaldehyde assimilation, ribulose monophosphate pathway (module M00345, partly present)
1. D-Ribulose 5-phosphate + Formaldehyde <=> D-arabino-Hex-3-ulose 6-phosphate. Reaction R05338. No gene is listed for this step.
2. D-arabino-Hex-3-ulose 6-phosphate <=> D-Fructose 6-phosphate. Reaction R05339. No gene is listed for this step.
3. D-Fructose 6-phosphate => D-Fructose 1,6-bisphosphate. ATP + D-Fructose 6-phosphate <=> ADP + D-Fructose 1,6-bisphosphate (R00756, EC 2.7.1.11). Catalysed by ATP-dependent phosphofructokinase / diphosphate-dependent phosphofructokinase: KVY00_11295.
4. D-Fructose 1,6-bisphosphate <=> D-Glyceraldehyde 3-phosphate. D-Fructose 1,6-bisphosphate <=> Glycerone phosphate + D-Glyceraldehyde 3-phosphate (R01068, EC 4.1.2.13). Catalysed by fructose-bisphosphate aldolase, class II: fbaA (KVY00_13020).

## Further reactions
- 2-Dehydro-3-deoxy-6-phospho-D-gluconate <=> D-Glyceraldehyde 3-phosphate + Pyruvate (R05605, EC 4.1.2.14). Catalysed by 2-dehydro-3-deoxyphosphogluconate aldolase / (4S)-4-hydroxy-2-oxoglutarate aldolase: KVY00_06645.
- D-Ribose 5-phosphate <=> 5-Phospho-alpha-D-ribose 1-diphosphate. ATP + D-Ribose 5-phosphate <=> AMP + 5-Phospho-alpha-D-ribose 1-diphosphate (R01049, EC 2.7.6.1). Catalysed by ribose-phosphate pyrophosphokinase: KVY00_13895.
- 2-Dehydro-3-deoxy-D-gluconate => 2-Dehydro-3-deoxy-6-phospho-D-gluconate. ATP + 2-Dehydro-3-deoxy-D-gluconate <=> ADP + 2-Dehydro-3-deoxy-6-phospho-D-gluconate (R01541, EC 2.7.1.45). Catalysed by 2-dehydro-3-deoxygluconokinase: KVY00_06670.
- D-Fructose 6-phosphate <=> D-Fructose 1,6-bisphosphate. Diphosphate + D-Fructose 6-phosphate <=> Orthophosphate + D-Fructose 1,6-bisphosphate (R00764, EC 2.7.1.90). Catalysed by ATP-dependent phosphofructokinase / diphosphate-dependent phosphofructokinase: KVY00_11295.
- D-Fructose 1,6-bisphosphate => D-Fructose 6-phosphate. D-Fructose 1,6-bisphosphate + H2O <=> D-Fructose 6-phosphate + Orthophosphate (R00762, EC 3.1.3.11). Catalysed by fructose-1,6-bisphosphatase II: glpX (KVY00_13025).
- alpha-D-Glucose 6-phosphate <=> beta-D-Fructose 6-phosphate (R02740, EC 5.3.1.9). Catalysed by glucose-6-phosphate isomerase: KVY00_00725.
- D-Gluconic acid => 6-Phospho-D-gluconate. ATP + D-Gluconic acid <=> ADP + 6-Phospho-D-gluconate (R01737, EC 2.7.1.12). Catalysed by gluconokinase: KVY00_11590.
- alpha-D-Ribose 1-phosphate <=> D-Ribose 5-phosphate (R01057, EC 5.4.2.2). Catalysed by phosphoglucomutase: pgm (KVY00_07190).
- beta-D-Glucose <=> D-Glucono-1,5-lactone. beta-D-Glucose + NAD+ <=> D-Glucono-1,5-lactone + NADH + H+ (R01520, EC 1.1.1.47). Catalysed by glucose 1-dehydrogenase: KVY00_12295.
- beta-D-Glucose <=> D-Glucono-1,5-lactone. beta-D-Glucose + NADP+ <=> D-Glucono-1,5-lactone + NADPH + H+ (R01521, EC 1.1.1.47). Catalysed by glucose 1-dehydrogenase: KVY00_12295.
- 2-Deoxy-D-ribose 5-phosphate <=> D-Glyceraldehyde 3-phosphate. 2-Deoxy-D-ribose 5-phosphate <=> D-Glyceraldehyde 3-phosphate + Acetaldehyde (R01066, EC 4.1.2.4). Catalysed by deoxyribose-phosphate aldolase: deoC (KVY00_14520).

## Modules complete in this genome
- Pentose phosphate pathway (Pentose phosphate cycle) (M00004)
- PRPP biosynthesis, ribose-5P => PRPP (M00005)
- Pentose phosphate pathway, oxidative phase, glucose-6P => ribulose-5P (M00006)
- Pentose phosphate pathway, non-oxidative phase, fructose-6P => ribose-5P (M00007)
